Menaquinone biosynthesis in Tannerella forsythia 92A2

Class: Quinol/quinone metabolism. Proteins placed by automatic annotation (unreviewed entries).

Sub-pathway: menaquinol from 1,4-dihydroxy-2-naphthoate
Step 1 of 2: 1,4-dihydroxy-2-naphthoate polyprenyltransferase (EC 2.5.1.74). Genes: menA (BFO_3106, G8UQY3)
  an all-trans-polyprenyl diphosphate + 1,4-dihydroxy-2-naphthoate + H(+) = a 2-demethylmenaquinol + CO2 + diphosphate [RHEA:26478]
Step 2 of 2: demethylmenaquinone methyltransferase (EC 2.1.1.163). Genes: menG (BFO_2949, G8UPB4)
  a 2-demethylmenaquinol + S-adenosyl-L-methionine = a menaquinol + S-adenosyl-L-homocysteine + H(+) [RHEA:42640]

Not placed at a step:
Member: 2-succinyl-5-enolpyruvyl-6-hydroxy-3-cyclohexene-1-carboxylic-acid synthase (EC 2.2.1.9). Genes: menD_1 (BFO_1952, G8UQ30)
  isochorismate + 2-oxoglutarate + H(+) = 5-enolpyruvoyl-6-hydroxy-2-succinyl-cyclohex-3-ene-1-carboxylate + CO2 [RHEA:25593]
Member: 1,4-dihydroxy-2-naphthoyl-CoA synthase (EC 4.1.3.36). Genes: menB_2 (BFO_1953, G8UI37)
  2-succinylbenzoyl-CoA + H(+) = 1,4-dihydroxy-2-naphthoyl-CoA + H2O [RHEA:26562]
